D-alanine biosynthesis in Gramella jeungdoensis

Class: Amino-acid biosynthesis. Proteins placed by automatic annotation (unreviewed entries).

Sub-pathway: D-alanine from L-alanine
Step 1 of 1: alanine racemase (EC 5.1.1.1). Genes: alr (E2488_11065, A0A4Y8AS25), alr (E2488_09550, A0A4Y8ASC5)
  L-alanine = D-alanine [RHEA:20249]
